One subsystem of AGORA2 Blautia luti ERR1022337, a genome-scale metabolic model of Blautia luti ERR1022337, version 2.01: 25 reactions and 19 genes.

1. Cobinamide adenyltransferase, EC 2.5.1.17
   ATP + Cobinamide + H+ <-> Adenosyl cobinamide + triphosphate(5-)  (cytosol)
   Genes: ERR1022337.contigs.RAST.CDS.1010

2. Adenosyl cobinamide kinase, EC 2.7.1.156
   Adenosyl cobinamide + ATP -> Adenosyl cobinamide phosphate + ADP + H+  (cytosol)
   Genes: ERR1022337.contigs.RAST.CDS.427

3. Adenosyl cobinamide phosphate guanyltransferase, EC 2.7.1.156
   Adenosyl cobinamide phosphate + GTP + H+ -> Adenosine-GDP-cobinamide + Diphosphate  (cytosol)
   Genes: ERR1022337.contigs.RAST.CDS.427

4. Adenosylcobalamin 5-phosphate synthase, EC 3.1.3.73
   Adenosine-GDP-cobinamide + N1-(alpha-D-ribosyl)-5,6-dimethylbenzimidazole -> Adenosylcobalamin + GMP + H+  (cytosol)
   Genes: ERR1022337.contigs.RAST.CDS.428

5. Adenosyl cobinamide kinase (GTP), EC 2.7.1.156
   Adenosyl cobinamide + GTP -> Adenosyl cobinamide phosphate + GDP + H+  (cytosol)
   Genes: ERR1022337.contigs.RAST.CDS.427

6. NADH cobIIalamin oxidoreductase, EC 1.16.1.4
   2 Cob(I)alamin + H+ + NAD+ <-> 2 Cob(II)alamin + NADH  (cytosol)
   Genes: ERR1022337.contigs.RAST.CDS.2418

7. precorrin-8X methylmutase, EC 5.4.1.2
   cobalt-precorrin 8 <-> Cobyrinate  (cytosol)
   Genes: ERR1022337.contigs.RAST.CDS.1130

8. Oxygen Independent coproporphyrinogen-III oxidase, EC 1.3.99.22
   2 S-Adenosyl-L-methionine + Coproporphyrinogen III -> 2 CO2 + 2 5-Deoxyadenosine + 2 L-methionine + Protoporphyrinogen IX  (cytosol)

9. cob(I)yrinic acid a,c-diamide adenosyltransferase, EC 2.5.1.17
   ATP + Cob(I)yrinate a,c diamide + H+ -> Adenosyl cobyrinate diamide + triphosphate(5-)  (cytosol)
   Genes: ERR1022337.contigs.RAST.CDS.1010

10. adenosylcobyric acid synthase (glutamine-hydrolysing), EC 6.3.5.10
   Adenosyl cobyrinate diamide + 4 ATP + 4 L-glutamine + 4 H2O -> adenosyl-cobyric acid + 4 ADP + 4 L-glutamate + 4 H+ + 4 phosphate  (cytosol)
   Genes: ERR1022337.contigs.RAST.CDS.1129

11. adenosylcobinamide-phosphate synthase, EC 6.3.1.10
   adenosyl-cobyric acid + 1-Aminopropan-2-ol + ATP -> Adenosyl cobinamide + ADP + H+ + phosphate  (cytosol)
   Genes: ERR1022337.contigs.RAST.CDS.1127

12. adenosylcobinamide-phosphate synthase, EC 6.3.1.10
   adenosyl-cobyric acid + D-1-Aminopropan-2-ol O-phosphate + ATP -> Adenosyl cobinamide phosphate + ADP + H+ + phosphate  (cytosol)
   Genes: ERR1022337.contigs.RAST.CDS.1127

13. precorrin-3B C17-methyltransferase, EC 2.1.1.131
   S-Adenosyl-L-methionine + Precorrin 3B -> S-Adenosyl-L-homocysteine + 3 H+ + Precorrin 4  (cytosol)
   Genes: ERR1022337.contigs.RAST.CDS.1124

14. S adenosyl L methionine precorrin 1 C methyltransferase
   S-Adenosyl-L-methionine + Precorrin 1 <-> S-Adenosyl-L-homocysteine + dihydrosirohydrochlorin  (cytosol)
   Genes: ERR1022337.contigs.RAST.CDS.2329 or ERR1022337.contigs.RAST.CDS.2331

15. S adenosyl L methionine uroporphyrinogen III C methyltransferase
   S-Adenosyl-L-methionine + Uroporphyrinogen III <-> S-Adenosyl-L-homocysteine + H+ + Precorrin 1  (cytosol)
   Genes: ERR1022337.contigs.RAST.CDS.2329 or ERR1022337.contigs.RAST.CDS.2331

16. precorrin-2 C20-methyltransferase, EC 2.1.1.130
   S-Adenosyl-L-methionine + dihydrosirohydrochlorin -> S-Adenosyl-L-homocysteine + H+ + Precorrin 3 A  (cytosol)
   Genes: ERR1022337.contigs.RAST.CDS.1121

17. precorrin-4 C11-methyltransferase, EC 2.1.1.133
   S-Adenosyl-L-methionine + Precorrin 4 -> S-Adenosyl-L-homocysteine + H+ + Precorrin 5  (cytosol)
   Genes: ERR1022337.contigs.RAST.CDS.1122

18. precorrin-8X methylmutase, EC 5.4.1.2
   H+ + Precorrin 8 -> Hydrogenobyrinate  (cytosol)
   Genes: ERR1022337.contigs.RAST.CDS.1130

19. alpha-ribazole 5-phosphate phosphatase, EC 3.1.3.-
   N1-(5-Phospho-alpha-D-ribosyl)-5,6-dimethylbenzimidazole + H2O -> phosphate + N1-(alpha-D-ribosyl)-5,6-dimethylbenzimidazole  (cytosol)
   Genes: ERR1022337.contigs.RAST.CDS.245 or ERR1022337.contigs.RAST.CDS.430

20. sirohydrochlorin cobaltochelatase, irreversible, EC 4.99.1.3
   Co2+ + sirohydrochlorin -> cobalt-precorrin 2 + H+  (cytosol)
   Genes: ERR1022337.contigs.RAST.CDS.2444 or ERR1022337.contigs.RAST.CDS.2445 or ERR1022337.contigs.RAST.CDS.2327 or ERR1022337.contigs.RAST.CDS.1169

21. precorrin-2 C20-methyltransferase, EC 2.1.1.130
   S-Adenosyl-L-methionine + cobalt-precorrin 2 -> S-Adenosyl-L-homocysteine + cobalt-precorrin 3 + H+  (cytosol)
   Genes: ERR1022337.contigs.RAST.CDS.1121

22. precorrin-3B C17-methyltransferase, EC 2.1.1.131
   S-Adenosyl-L-methionine + cobalt-precorrin 3 -> S-Adenosyl-L-homocysteine + cobalt-precorrin 4  (cytosol)
   Genes: ERR1022337.contigs.RAST.CDS.1124

23. precorrin-4 C11-methyltransferase, EC 2.1.1.133
   S-Adenosyl-L-methionine + cobalt-precorrin 4 -> S-Adenosyl-L-homocysteine + cobalt-precorrin 5 + H+  (cytosol)
   Genes: ERR1022337.contigs.RAST.CDS.1122

24. sirohydrochlorin ferrochelatase, EC 2.1.1.107, 1.3.1.76, 4.99.1.4
   Fe2+ + sirohydrochlorin -> 3 H+ + Siroheme  (cytosol)
   Genes: ERR1022337.contigs.RAST.CDS.2327 or ERR1022337.contigs.RAST.CDS.2329

25. threonine-phosphate decarboxylase, EC 4.1.1.81
   H+ + L-Threonine O-3-phosphate -> D-1-Aminopropan-2-ol O-phosphate + CO2  (cytosol)
   Genes: ERR1022337.contigs.RAST.CDS.1128

Genes: ERR1022337.contigs.RAST.CDS.427, ERR1022337.contigs.RAST.CDS.1127, ERR1022337.contigs.RAST.CDS.1129, ERR1022337.contigs.RAST.CDS.428, ERR1022337.contigs.RAST.CDS.1010, ERR1022337.contigs.RAST.CDS.2418, ERR1022337.contigs.RAST.CDS.1121, ERR1022337.contigs.RAST.CDS.1124, ERR1022337.contigs.RAST.CDS.1122, ERR1022337.contigs.RAST.CDS.1130, ERR1022337.contigs.RAST.CDS.2329, ERR1022337.contigs.RAST.CDS.2331, ERR1022337.contigs.RAST.CDS.245, ERR1022337.contigs.RAST.CDS.430, ERR1022337.contigs.RAST.CDS.2444, ERR1022337.contigs.RAST.CDS.2445, ERR1022337.contigs.RAST.CDS.2327, ERR1022337.contigs.RAST.CDS.1169, ERR1022337.contigs.RAST.CDS.1128

Subsystem: Vitamin B12 metabolism